Organism: Cellulomonas triticagri. Proteins placed by automatic annotation (unreviewed entries).

Sub-pathway: dUMP from dCTP
Step 1 of 1: dCTP deaminase (dUMP-forming) (EC 3.5.4.30). Genes: dcd (EBM89_13630, A0A3M2JAY0)
  dCTP + 2 H2O = dUMP + NH4(+) + diphosphate [RHEA:19205]

Sub-pathway: dUMP from dCTP (dUTP route)
Step 2 of 2: dUTP diphosphatase (EC 3.6.1.23). Genes: dut (EBM89_18095, A0A3M2IXZ7)
  dUTP + H2O = dUMP + diphosphate + H(+) [RHEA:10248]

Pathway: dUMP biosynthesis (pyrimidine metabolism) in Cellulomonas triticagri.
